One subsystem of Lachancea_fermentati (Yeast-Species-GEMs, models), a genome-scale metabolic model of Lachancea fermentati: 567 reactions and 256 genes (part 2 of 4).

- D-erythrose 4-phosphate + D-xylulose 5-phosphate <=> D-fructose 6-phosphate + glyceraldehyde 3-phosphate in the cytoplasm. transketolase 2 (EC 2.2.1.1), encoded by A0A1G4MBK6_LACFM.
- D-glucose 6-phosphate <=> D-fructose 6-phosphate in the cytoplasm. glucose-6-phosphate isomerase (EC 5.3.1.9), encoded by A0A1G4MIB5_LACFM.
- D-mannose 6-phosphate <=> D-fructose 6-phosphate in the cytoplasm. mannose-6-phosphate isomerase (EC 5.3.1.8), encoded by A0A1G4MHU5_LACFM.
- ATP + D-fructose 6-phosphate => ADP + D-fructose 1,6-bisphosphate + H+ in the cytoplasm. phosphofructokinase (EC 2.7.1.11), encoded by A0A1G4M956_LACFM or A0A1G4MJ32_LACFM.
- D-fructose 1,6-bisphosphate + H2O => D-fructose 6-phosphate + phosphate in the cytoplasm. fructose-bisphosphatase (EC 3.1.3.11), encoded by A0A1G4MD88_LACFM.
- glyceraldehyde 3-phosphate + NAD + phosphate <=> 1,3-bisphospho-D-glycerate + H+ + NADH in the cytoplasm. glyceraldehyde-3-phosphate dehydrogenase (EC 1.2.1.12), encoded by A0A1G4MA13_LACFM or A0A1G4MA13_LACFM or A0A1G4MA13_LACFM.
- 1,3-bisphospho-D-glycerate <=> 2,3-bisphospho-D-glyceric acid + H+ in the cytoplasm. diphosphoglyceromutase (EC 5.4.2.11), encoded by A0A1G4M6U4_LACFM.
- 1,3-bisphospho-D-glycerate + ADP <=> 3-phosphonato-D-glycerate(3-) + ATP in the cytoplasm. phosphoglycerate kinase (EC 2.7.2.3), encoded by A0A1G4MFW4_LACFM.
- 3-phosphonato-D-glycerate(3-) <=> 2-phospho-D-glyceric acid in the cytoplasm. phosphoglycerate mutase (EC 5.4.2.11), encoded by A0A1G4MDH0_LACFM or A0A1G4M6U4_LACFM.
- D-xylulose 5-phosphate + ribose-5-phosphate <=> glyceraldehyde 3-phosphate + sedoheptulose 7-phosphate in the cytoplasm. transketolase 1 (EC 2.2.1.1), encoded by A0A1G4MBK6_LACFM.
- dihydroxyacetone phosphate <=> glyceraldehyde 3-phosphate in the cytoplasm. triose-phosphate isomerase (EC 5.3.1.1), encoded by A0A1G4MCS9_LACFM.
- ATP + sedoheptulose 7-phosphate => ADP + H+ + sedoheptulose 1,7-bisphosphate in the cytoplasm. phosphofructokinase (s7p) (EC 2.7.1.11), encoded by A0A1G4M956_LACFM or A0A1G4MJ32_LACFM.
- sedoheptulose 1,7-bisphosphate => phosphate + sedoheptulose 7-phosphate in the cytoplasm. sedoheptulose bisphosphatase (EC 3.1.3.37), encoded by A0A1G4MHC8_LACFM.
- ATP + PRPP => 5-phosphoribosyl-ATP + diphosphate in the cytoplasm. ATP phosphoribosyltransferase (EC 2.4.2.17), encoded by A0A1G4M7T9_LACFM.
- 5-phosphoribosyl-ATP + H2O => 1-(5-phosphoribosyl)-5'-AMP + diphosphate + H+ in the cytoplasm. phosphoribosyl-ATP pyrophosphatase (EC 1.1.1.23, 3.5.4.19, 3.6.1.31), encoded by A0A1G4MGL5_LACFM.
- 1-(5-phosphoribosyl)-5'-AMP + H2O => 1-(5-phospho-D-ribosyl)-5-[(5-phospho-D-ribosylamino)methylideneamino]imidazole-4-carboxamide in the cytoplasm. phosphoribosyl-AMP cyclohydrolase (EC 1.1.1.23, 3.5.4.19, 3.6.1.31), encoded by A0A1G4MGL5_LACFM.
- 1-(5-phospho-D-ribosyl)-5-[(5-phospho-D-ribosylamino)methylideneamino]imidazole-4-carboxamide => 5-[(5-phospho-1-deoxy-D-ribulos-1-ylamino)methylideneamino]-1-(5-phospho-D-ribosyl)imidazole-4-carboxamide in the cytoplasm. 1-(5-phosphoribosyl)-5-[(5-phosphoribosylamino)methylideneamino)imidazole-4-carboxamide isomerase (EC 5.3.1.16), encoded by A0A1G4MBH4_LACFM.
- 5-[(5-phospho-1-deoxy-D-ribulos-1-ylamino)methylideneamino]-1-(5-phospho-D-ribosyl)imidazole-4-carboxamide + L-glutamine => AICAR + D-erythro-1-(imidazol-4-yl)glycerol 3-phosphate + H+ + L-glutamate in the cytoplasm. Imidazole-glycerol-3-phosphate synthase (EC 2.4.2.-, 4.1.3.-), encoded by A0A1G4M9K9_LACFM.
- D-erythro-1-(imidazol-4-yl)glycerol 3-phosphate => 3-(imidazol-4-yl)-2-oxopropyl dihydrogen phosphate + H2O in the cytoplasm. imidazoleglycerol-phosphate dehydratase (EC 4.2.1.19), encoded by A0A1G4MI72_LACFM.
- guanine + PRPP => diphosphate + GMP in the cytoplasm. guanine phosphoribosyltransferase (EC 2.4.2.8), encoded by A0A1G4MG49_LACFM.
- hypoxanthine + PRPP => diphosphate + IMP in the cytoplasm. hypoxanthine phosphoribosyltransferase (Hypoxanthine) (EC 2.4.2.8), encoded by A0A1G4MG49_LACFM.
- H2O + L-glutamine + PRPP => 5-phosphoribosylamine + diphosphate + L-glutamate in the cytoplasm. phosphoribosylpyrophosphate amidotransferase (EC 2.4.2.14), encoded by A0A1G4MEC1_LACFM.
- D-ribulose 5-phosphate <=> D-xylulose 5-phosphate in the cytoplasm. ribulose 5-phosphate 3-epimerase (EC 5.1.3.1), encoded by A0A1G4MHJ5_LACFM.
- isopentenyl diphosphate <=> prenyl diphosphate(3-) in the cytoplasm. isopentenyl-diphosphate D-isomerase (EC 5.3.3.2), encoded by A0A1G4MI07_LACFM.
- (R)-mevalonate + CTP => (R)-5-phosphomevalonic acid + CDP + H+ in the cytoplasm. mevalonate kinase (ctp) (EC 2.7.1.36), encoded by A0A1G4MCT4_LACFM.
- ATP + CDP => ADP + CTP in the cytoplasm. nucleoside diphosphate kinase (EC 2.7.4.6), encoded by A0A1G4MJ57_LACFM.
- (R)-mevalonate + GTP => (R)-5-phosphomevalonic acid + GDP + H+ in the cytoplasm. mevalonate kinase (gtp) (EC 2.7.1.36), encoded by A0A1G4MCT4_LACFM.
- (R)-mevalonate + UTP => (R)-5-phosphomevalonic acid + H+ + UDP in the cytoplasm. mevalonate kinase (UTP) (EC 2.7.1.36), encoded by A0A1G4MCT4_LACFM.
- acetyl-CoA + ATP + bicarbonate => ADP + H+ + malonyl-CoA + phosphate in the cytoplasm. acetyl-CoA carboxylase, reaction (EC 6.3.4.14), encoded by A0A1G4M7N9_LACFM and A0A1G4M8Z8_LACFM.
- acetyl-CoA + glyoxylate + H2O => (S)-malate + CoA + H+ in the cytoplasm. malate synthase (EC 2.3.3.9), encoded by A0A1G4MEY8_LACFM.
- 4-(phosphonooxy)-L-threonine + H2O => 4-hydroxy-L-threonine + phosphate in the cytoplasm. 4-hydroxy-L-threonine synthase (EC 4.2.3.1), encoded by A0A1G4M9G0_LACFM.
- H+ + 2 pyruvate => 2-acetyllactic acid + CO2 in the mitochondrion. acetolactate synthase (EC 2.2.1.6), encoded by (A0A1G4MF93_LACFM and A0A1G4MA37_LACFM) or A0A1G4MA37_LACFM.
- 2-acetyllactic acid + H+ + NADPH => (R)-2,3-dihydroxy-3-methylbutanoate + NADP(+) in the mitochondrion. acetohydroxy acid isomeroreductase (EC 1.1.1.86), encoded by A0A1G4M849_LACFM.
- (R)-2,3-dihydroxy-3-methylbutanoate => 3-methyl-2-oxobutanoate + H2O in the mitochondrion. dihydroxy-acid dehydratase (2,3-dihydroxy-3-methylbutanoate) (EC 4.2.1.9), encoded by A0A1G4M755_LACFM.
- 3-oxooctadecanoyl-CoA + CoA => acetyl-CoA + palmitoyl-CoA in the peroxisome. acetyl-CoA C-acyltransferase (palmitoyl-CoA) (EC 2.3.1.16), encoded by A0A1G4ME44_LACFM.
- acetyl-CoA + H2O + oxaloacetate => citrate + CoA + H+ in the peroxisome. citrate synthase, peroxisomal (EC 2.3.3.16), encoded by A0A1G4MFA4_LACFM.
- acetyl-CoA + glyoxylate + H2O => (S)-malate + CoA + H+ in the peroxisome. malate synthase (EC 2.3.3.9), encoded by A0A1G4MEY8_LACFM.
- (S)-malate + NAD <=> H+ + NADH + oxaloacetate in the peroxisome. malate dehydrogenase, peroxisomal (EC 1.1.1.37), encoded by A0A1G4MAC3_LACFM.
- 2-oxoglutarate + L-aspartate <=> L-glutamate + oxaloacetate in the peroxisome. aspartate transaminase (EC 2.6.1.1), encoded by A0A1G4MA93_LACFM.
- 3-(4-hydroxyphenyl)pyruvate + L-glutamate => 2-oxoglutarate + L-tyrosine in the peroxisome. tyrosine transaminase (EC 2.6.1.1), encoded by A0A1G4MA93_LACFM.
- 2-oxoglutarate + erythro-4-hydroxy-L-glutamic acid => 4-hydroxy-2-oxoglutarate + L-glutamate in the peroxisome. L-erythro-4-hydroxyglutamate:2-oxoglutarate aminotransferase (EC 2.6.1.1), encoded by A0A1G4MA93_LACFM.
- oxygen + palmitoyl-CoA => hexadec-2-enoyl-CoA + hydrogen peroxide in the peroxisome. acyl-CoA oxidase (hexadecanoyl-CoA) (EC 1.3.3.6), encoded by A0A1G4MGK9_LACFM.
- 3-oxohexacosanoyl-CoA + CoA => acetyl-CoA + tetracosanoyl-CoA in the peroxisome. acetyl-CoA C-acyltransferase (tetracosanoyl-CoA) (EC 2.3.1.16), encoded by A0A1G4ME44_LACFM.
- oxygen + tetracosanoyl-CoA => hydrogen peroxide + trans-tetracos-2-enoyl-CoA in the peroxisome. acyl-CoA oxidase (tetracosanoyl-CoA) (EC 1.3.3.6), encoded by A0A1G4MGK9_LACFM.
- 3-oxopalmitoyl-CoA + CoA => acetyl-CoA + myristoyl-CoA in the peroxisome. acetyl-CoA C-acyltransferase (myristoyl-CoA) (EC 2.3.1.16), encoded by A0A1G4ME44_LACFM.
- myristoyl-CoA + oxygen => hydrogen peroxide + trans-tetradec-2-enoyl-CoA in the peroxisome. acyl-CoA oxidase (tetradecanoyl-CoA) (EC 1.3.3.6), encoded by A0A1G4MGK9_LACFM.
- 3-oxotetradecanoyl-CoA + CoA => acetyl-CoA + lauroyl-CoA in the peroxisome. acetyl-CoA C-acyltransferase (lauroyl-CoA) (EC 2.3.1.16), encoded by A0A1G4ME44_LACFM.
- lauroyl-CoA + oxygen => hydrogen peroxide + trans-dodec-2-enoyl-CoA in the peroxisome. acyl-CoA oxidase (dodecanoyl-CoA) (EC 1.3.3.6), encoded by A0A1G4MGK9_LACFM.
- 3-oxodecanoyl-CoA + CoA => acetyl-CoA + octanoyl-CoA in the peroxisome. acetyl-CoA C-acyltransferase (octanoyl-CoA) (EC 2.3.1.16), encoded by A0A1G4ME44_LACFM.
- octanoyl-CoA + oxygen => hydrogen peroxide + trans-oct-2-enoyl-CoA in the peroxisome. acyl-CoA oxidase (octanoyl-CoA) (EC 1.3.3.6), encoded by A0A1G4MGK9_LACFM.
- 3-oxolauroyl-CoA + CoA => acetyl-CoA + decanoyl-CoA in the peroxisome. acetyl-CoA C-acyltransferase (decanoyl-CoA) (EC 2.3.1.16), encoded by A0A1G4ME44_LACFM.
- decanoyl-CoA + oxygen => hydrogen peroxide + trans-dec-2-enoyl-CoA in the peroxisome. acyl-CoA oxidase (decanoyl-CoA) (EC 1.3.3.6), encoded by A0A1G4MGK9_LACFM.
- acetate + ATP + CoA => acetyl-CoA + AMP + diphosphate in the nucleus. acetyl-CoA synthetase nuclear (EC 6.2.1.1), encoded by A0A1G4MJU6_LACFM or A0A1G4MCL2_LACFM.
- hexacosanoyl-CoA + oxygen => hydrogen peroxide + trans-hexacos-2-enoyl-CoA in the peroxisome. acyl-CoA oxidase (hexacosanoyl-CoA) (EC 1.3.3.6), encoded by A0A1G4MGK9_LACFM.
- AMP + H+ + H2O => ammonium + IMP in the cytoplasm. adenosine monophosphate deaminase (EC 3.5.4.6), encoded by A0A1G4MFY5_LACFM.
- AMP + ATP => 2 ADP in the cytoplasm. adenylate kinase (EC 2.7.4.3), encoded by A0A1G4M7N3_LACFM or A0A1G4MJL6_LACFM.
- acetaldehyde + H+ + NADH => ethanol + NAD in the mitochondrion. mitochondrial alcohol dehydrogenase (EC 1.1.1.1), encoded by A0A1G4MI05_LACFM or A0A1G4MF63_LACFM or A0A1G4MBD6_LACFM or A0A1G4MBD6_LACFM or A0A1G4MBM3_LACFM.
- 2-methylbutanal + H+ + NADH => 2-methylbutanol + NAD in the mitochondrion. aldehyde dehydrogenase (2-methylbutanol, NAD) (EC 1.1.1.1), encoded by A0A1G4MI05_LACFM or A0A1G4MF63_LACFM or A0A1G4MBD6_LACFM or A0A1G4MBD6_LACFM or A0A1G4MBM3_LACFM.
- H+ + NADH + phenylacetaldehyde => 2-phenylethanol + NAD in the cytoplasm. aldehyde dehydrogenase (2-phenylethanol, NAD) (EC 1.1.1.-, 1.1.1.1, 1.1.1.284), encoded by A0A1G4M7H2_LACFM or A0A1G4MF63_LACFM or A0A1G4MBD6_LACFM or A0A1G4MBD6_LACFM or A0A1G4MBM3_LACFM.
- H+ + NADH + phenylacetaldehyde => 2-phenylethanol + NAD in the mitochondrion. aldehyde dehydrogenase (2-phenylethanol, NAD) (EC 1.1.1.1), encoded by A0A1G4MI05_LACFM or A0A1G4MF63_LACFM or A0A1G4MBD6_LACFM or A0A1G4MBD6_LACFM or A0A1G4MBM3_LACFM.
- H+ + NADPH + phenylacetaldehyde => 2-phenylethanol + NADP(+) in the cytoplasm. aldehyde dehydrogenase (2-phenylethanol, NADP) (EC 1.1.1.2), encoded by A0A1G4MB31_LACFM or A0A1G4MCX3_LACFM or A0A1G4M7E2_LACFM.
- 3-aminopropanal + H2O + NAD => beta-alanine + 2 H+ + NADH in the cytoplasm. aldehyde dehydrogenase (3-aminopropanal, NAD) (EC 1.2.1.3), encoded by A0A1G4MDK2_LACFM or A0A1G4M9Y4_LACFM or A0A1G4MDP3_LACFM.
- (R)-pantoate + ATP + beta-alanine => (R)-pantothenate + AMP + diphosphate + H+ in the cytoplasm. pantothenate synthase (EC 6.3.2.1), encoded by A0A1G4M9P9_LACFM or A0A1G4M9G9_LACFM or A0A1G4MF11_LACFM or A0A1G4MEJ0_LACFM or A0A1G4MEH0_LACFM.
- acetaldehyde + H2O + NAD => acetate + 2 H+ + NADH in the mitochondrion. aldehyde dehydrogenase (acetylaldehyde, NAD) (EC 1.2.1.5), encoded by A0A1G4MIB6_LACFM or A0A1G4MIB6_LACFM or A0A1G4M7Q9_LACFM or A0A1G4MC91_LACFM.
- H2O + indol-3-ylacetaldehyde + NAD => 2 H+ + indole-3-acetate + NADH in the mitochondrion. aldehyde dehydrogenase (indole-3-acetaldehyde, NAD) (EC 1.2.1.5), encoded by A0A1G4MIB6_LACFM or A0A1G4MIB6_LACFM or A0A1G4M7Q9_LACFM or A0A1G4MC91_LACFM.
- 3-methylbutanal + H+ + NADH => isoamylol + NAD in the mitochondrion. aldehyde dehydrogenase (isoamyl alcohol, NAD) (EC 1.1.1.1), encoded by A0A1G4MI05_LACFM or A0A1G4MF63_LACFM or A0A1G4MBD6_LACFM or A0A1G4MBD6_LACFM or A0A1G4MBM3_LACFM.
- H+ + isobutyraldehyde + NADH => isobutanol + NAD in the mitochondrion. aldehyde dehydrogenase (isobutyl alcohol, NAD) (EC 1.1.1.1), encoded by A0A1G4MI05_LACFM or A0A1G4MF63_LACFM or A0A1G4MBD6_LACFM or A0A1G4MBD6_LACFM or A0A1G4MBM3_LACFM.
- H2O + NAD + phenylacetaldehyde => 2 H+ + NADH + phenylacetic acid in the cytoplasm. aldehyde dehydrogenase (phenylacetaldehyde, NAD) (EC 1.2.1.3), encoded by A0A1G4MDK2_LACFM or A0A1G4MDP3_LACFM.
- H+ + indol-3-ylacetaldehyde + NADH => NAD + tryptophol in the mitochondrion. aldehyde dehydrogenase (tryptophol, NAD) (EC 1.1.1.1), encoded by A0A1G4MI05_LACFM or A0A1G4MF63_LACFM or A0A1G4MBD6_LACFM or A0A1G4MBD6_LACFM or A0A1G4MBM3_LACFM.
- 4-aminobutanal + H2O + NAD => gamma-aminobutyrate + 2 H+ + NADH in the mitochondrion. Aminobutyraldehyde dehydrogenase (EC 1.2.1.5), encoded by A0A1G4MIB6_LACFM or A0A1G4MIB6_LACFM or A0A1G4M7Q9_LACFM or A0A1G4MC91_LACFM.
- episterol + H+ + NADPH + oxygen => ergosta-5,7,24(28)-trien-3beta-ol + 2 H2O + NADP(+) in the cytoplasm. C-5 sterol desaturase (EC 1.14.19.20), encoded by A0A1G4M8A1_LACFM.
- 2 hydrogen peroxide => 2 H2O + oxygen in the cytoplasm. catalase (EC 1.11.1.6), encoded by A0A1G4M6N1_LACFM.
- 2 hydrogen peroxide => 2 H2O + oxygen in the peroxisome. catalase (EC 1.11.1.6), encoded by A0A1G4MGH2_LACFM or A0A1G4MI45_LACFM.
- farnesyl diphosphate + isopentenyl diphosphate => diphosphate + geranylgeranyl diphosphate in the lipid particle. cis-prenyltransferase step 01 (EC 2.5.1.87), encoded by A0A1G4MAD7_LACFM or A0A1G4ML80_LACFM.
- geranylgeranyl diphosphate + isopentenyl diphosphate => diphosphate + pentaprenyl diphosphate in the lipid particle. cis-prenyltransferase step 02 (EC 2.5.1.87), encoded by A0A1G4MAD7_LACFM or A0A1G4ML80_LACFM.
- isopentenyl diphosphate + pentaprenyl diphosphate => diphosphate + hexaprenyl diphosphate in the lipid particle. cis-prenyltransferase step 03 (EC 2.5.1.87), encoded by A0A1G4MAD7_LACFM or A0A1G4ML80_LACFM.
- hexaprenyl diphosphate + isopentenyl diphosphate => diphosphate + heptaprenyl diphosphate in the lipid particle. cis-prenyltransferase step 04 (EC 2.5.1.87), encoded by A0A1G4MAD7_LACFM or A0A1G4ML80_LACFM.
- heptaprenyl diphosphate + isopentenyl diphosphate => diphosphate + octaprenyl diphosphate in the lipid particle. cis-prenyltransferase step 05 (EC 2.5.1.87), encoded by A0A1G4MAD7_LACFM or A0A1G4ML80_LACFM.
- isopentenyl diphosphate + octaprenyl diphosphate => diphosphate + nonaprenyl diphosphate in the lipid particle. cis-prenyltransferase step 06 (EC 2.5.1.87), encoded by A0A1G4MAD7_LACFM or A0A1G4ML80_LACFM.
- isopentenyl diphosphate + nonaprenyl diphosphate => decaprenyl diphosphate + diphosphate in the lipid particle. cis-prenyltransferase step 07 (EC 2.5.1.87), encoded by A0A1G4MAD7_LACFM or A0A1G4ML80_LACFM.
- decaprenyl diphosphate + isopentenyl diphosphate => diphosphate + undecaprenyl diphosphate in the lipid particle. cis-prenyltransferase step 08 (EC 2.5.1.87), encoded by A0A1G4MAD7_LACFM or A0A1G4ML80_LACFM.
- isopentenyl diphosphate + undecaprenyl diphosphate => diphosphate + dodecaprenyl diphosphate in the lipid particle. cis-prenyltransferase step 09 (EC 2.5.1.87), encoded by A0A1G4MAD7_LACFM or A0A1G4ML80_LACFM.
- dodecaprenyl diphosphate + isopentenyl diphosphate => diphosphate + tridecaprenyl diphosphate in the lipid particle. cis-prenyltransferase step 10 (EC 2.5.1.87), encoded by A0A1G4MAD7_LACFM or A0A1G4ML80_LACFM.
- isopentenyl diphosphate + tridecaprenyl diphosphate => diphosphate + tetradecaprenyl diphosphate in the lipid particle. cis-prenyltransferase step 11 (EC 2.5.1.87), encoded by A0A1G4MAD7_LACFM or A0A1G4ML80_LACFM.
- isopentenyl diphosphate + tetradecaprenyl diphosphate => diphosphate + pentadecaprenyl diphosphate in the lipid particle. cis-prenyltransferase step 12 (EC 2.5.1.87), encoded by A0A1G4MAD7_LACFM or A0A1G4ML80_LACFM.
- isopentenyl diphosphate + pentadecaprenyl diphosphate => diphosphate + hexadecaprenyl diphosphate in the lipid particle. cis-prenyltransferase step 13 (EC 2.5.1.87), encoded by A0A1G4MAD7_LACFM or A0A1G4ML80_LACFM.
- hexadecaprenyl diphosphate + isopentenyl diphosphate <=> diphosphate + heptadecaprenyl diphosphate in the lipid particle. cis-prenyltransferase step 14 (EC 2.5.1.87), encoded by A0A1G4MAD7_LACFM or A0A1G4ML80_LACFM.
- heptadecaprenyl diphosphate + isopentenyl diphosphate <=> diphosphate + octadecaprenyl diphosphate in the lipid particle. cis-prenyltransferase step 15 (EC 2.5.1.87), encoded by A0A1G4MAD7_LACFM or A0A1G4ML80_LACFM.
- isopentenyl diphosphate + octadecaprenyl diphosphate => diphosphate + nonadecaprenyl diphosphate in the lipid particle. cis-prenyltransferase step 16 (EC 2.5.1.87), encoded by A0A1G4MAD7_LACFM or A0A1G4ML80_LACFM.
- isopentenyl diphosphate + nonadecaprenyl diphosphate => diphosphate + icosaprenyl diphosphate in the lipid particle. cis-prenyltransferase step 17 (EC 2.5.1.87), encoded by A0A1G4MAD7_LACFM or A0A1G4ML80_LACFM.
- icosaprenyl diphosphate + isopentenyl diphosphate => diphosphate + henicosaprenyl diphosphate in the lipid particle. cis-prenyltransferase step 18 (EC 2.5.1.87), encoded by A0A1G4MAD7_LACFM or A0A1G4ML80_LACFM.
- henicosaprenyl diphosphate + isopentenyl diphosphate => diphosphate + docosaprenyl diphosphate in the lipid particle. cis-prenyltransferase step 19 (EC 2.5.1.87), encoded by A0A1G4MAD7_LACFM or A0A1G4ML80_LACFM.
- citrate <=> cis-aconitate + H2O in the cytoplasm. citrate to cis-aconitate(3-), cytoplasmic (EC 4.2.1.3), encoded by A0A1G4MGT4_LACFM or A0A1G4MAY9_LACFM.
- cis-aconitate + H2O <=> isocitrate in the cytoplasm. cis-aconitate(3-) to isocitrate (EC 4.2.1.3), encoded by A0A1G4MGT4_LACFM or A0A1G4MAY9_LACFM.
- isocitrate => glyoxylate + succinate in the cytoplasm. isocitrate lyase (EC 4.1.3.1, 4.1.3.30), encoded by A0A1G4M7S5_LACFM.
- hydrogen sulfide + O-acetyl-L-serine => acetate + H+ + L-cysteine in the cytoplasm. cysteine synthase (EC 2.5.1.47, 2.5.1.49), encoded by A0A1G4MAP5_LACFM.
- L-cysteine + O-acetyl-L-homoserine => acetate + H+ + L-cystathionine in the cytoplasm. cystathionine gamma-synthase (EC 2.5.1.48), encoded by A0A1G4MGL6_LACFM or A0A1G4M6A3_LACFM.
- H2O + L-cystathionine => ammonium + L-homocysteine + pyruvate in the cytoplasm. cystathionine b-lyase (EC 4.4.1.8), encoded by A0A1G4MB89_LACFM.
- 5-methyltetrahydropteroyltri-L-glutamic acid + L-homocysteine => L-methionine + tetrahydropteroyltri-L-glutamic acid in the cytoplasm. 5-methyltetrahydropteroyltriglutamate-homocysteine S-methyltransferase (EC 2.1.1.14), encoded by A0A1G4M7H4_LACFM.
- ATP + H2O + L-methionine => diphosphate + phosphate + S-adenosyl-L-methionine in the cytoplasm. methionine adenosyltransferase (EC 2.5.1.6), encoded by A0A1G4MGK8_LACFM.
- L-homocysteine + S-adenosyl-L-methionine => H+ + L-methionine + S-adenosyl-L-homocysteine in the cytoplasm. homocysteine S-methyltransferase (EC 2.1.1.10), encoded by A0A1G4MFI8_LACFM or A0A1G4MHH4_LACFM.
- S-adenosyl-L-methionine + zymosterol => fecosterol + H+ + S-adenosyl-L-homocysteine in the cytoplasm. S-adenosyl-methionine delta-24-sterol-c-methyltransferase (EC 2.1.1.41), encoded by A0A1G4MG67_LACFM.
- 2 S-adenosyl-L-methionine + uroporphyrinogen III => H+ + precorrin-2 + 2 S-adenosyl-L-homocysteine in the cytoplasm. uroporphyrinogen methyltransferase (EC 2.1.1.107), encoded by A0A1G4ME89_LACFM.
- NAD + precorrin-2 => H+ + NADH + sirohydrochlorin in the cytoplasm. sirohydrochlorin dehydrogenase (EC 1.3.1.76, 4.99.1.4), encoded by A0A1G4M9P4_LACFM.
- iron(2+) + sirohydrochlorin => 3 H+ + siroheme in the cytoplasm. sirohydrochlorin ferrochetalase (EC 1.3.1.76, 4.99.1.4), encoded by A0A1G4M9P4_LACFM.
- 5-methyltetrahydrofolate + L-homocysteine => H+ + L-methionine + THF in the cytoplasm. methionine synthase (EC 2.1.1.14), encoded by A0A1G4M7H4_LACFM.
- ATP + FMN + H+ => diphosphate + FAD in the cytoplasm. FMN adenylyltransferase (EC 2.7.7.2), encoded by A0A1G4MCQ5_LACFM.
- formaldehyde + glutathione + NAD => H+ + NADH + S-formylglutathione in the cytoplasm. formaldehyde dehydrogenase (EC 1.1.1.-, 1.1.1.1, 1.1.1.284), encoded by A0A1G4M7H2_LACFM.
- glycogen + H2O => D-glucose in the cytoplasm. glucan 1,4-alpha-glucosidase (EC 2.4.1.25, 3.2.1.33), encoded by A0A1G4ML89_LACFM.
- ATP + D-glucose => ADP + D-glucose 6-phosphate + H+ in the cytoplasm. hexokinase (D-glucose:ATP) (EC 2.7.1.1, 2.7.1.2), encoded by A0A1G4M6F6_LACFM or A0A1G4MGT1_LACFM or A0A1G4MGK5_LACFM.
- D-glucose 6-phosphate <=> D-glucose 1-phosphate in the cytoplasm. phosphoglucomutase (EC 5.4.2.2), encoded by A0A1G4ML24_LACFM.
- H+ + L-gamma-glutamyl phosphate + NADPH => L-glutamic 5-semialdehyde + NADP(+) + phosphate in the cytoplasm. glutamate-5-semialdehyde dehydrogenase (EC 1.2.1.41), encoded by A0A1G4MC04_LACFM.
- GTP + 3 H2O => 2,5-diamino-4-hydroxy-6-(5-phosphoribosylamino)pyrimidine + diphosphate + formate + 2 H+ in the cytoplasm. GTP cyclohydrolase II (EC 3.5.4.25), encoded by A0A1G4MIH5_LACFM.
- ATP + D-fructose => ADP + D-fructose 6-phosphate + H+ in the cytoplasm. hexokinase (D-fructose:ATP) (EC 2.7.1.1), encoded by A0A1G4M6F6_LACFM or A0A1G4MGK5_LACFM.
- ATP + D-mannose => ADP + D-mannose 6-phosphate + H+ in the cytoplasm. hexokinase (D-mannose:ATP) (EC 2.7.1.1), encoded by A0A1G4M6F6_LACFM or A0A1G4MGK5_LACFM.
- D-mannose 1-phosphate <=> D-mannose 6-phosphate in the cytoplasm. phosphomannomutase (EC 5.4.2.8), encoded by A0A1G4M7C9_LACFM.
- isocitrate + NADP(+) => 2-oxoglutarate + CO2 + NADPH in the peroxisome. isocitrate dehydrogenase (NADP+), peroxisomal (EC 1.1.1.42), encoded by A0A1G4MFD3_LACFM or A0A1G4MDN4_LACFM.
- ATP + CoA + itaconate <=> ADP + itaconyl-CoA + phosphate in the mitochondrion. itaconate-CoA ligase (ADP-forming) (EC 6.2.1.5), encoded by A0A1G4MJ41_LACFM and A0A1G4MG36_LACFM.
- L-allothreonine => acetaldehyde + L-glycine in the cytoplasm. L-allo-threonine aldolase (EC 4.1.2.48), encoded by A0A1G4MAM1_LACFM.
- 1-pyrroline-3-hydroxy-5-carboxylic acid + 2 H+ + NADPH => L-proline + NADP(+) in the cytoplasm. L-hydroxyproline reductase (NADP) (EC 1.5.1.2), encoded by A0A1G4MIQ4_LACFM.
- L-serine => ammonium + pyruvate in the cytoplasm. L-serine deaminase (EC 4.3.1.17, 4.3.1.19), encoded by A0A1G4MIZ1_LACFM or A0A1G4MGM1_LACFM.
- L-threonine => 2-oxobutanoate + ammonium in the mitochondrion. L-threonine deaminase (EC 4.3.1.19), encoded by A0A1G4M7E8_LACFM.
- 2-oxobutanoate + H+ + pyruvate => (S)-2-acetyl-2-hydroxybutanoate + CO2 in the mitochondrion. 2-aceto-2-hydroxybutanoate synthase (EC 2.2.1.6), encoded by (A0A1G4MF93_LACFM and A0A1G4MA37_LACFM) or A0A1G4MA37_LACFM.
- (S)-2-acetyl-2-hydroxybutanoate + H+ + NADPH => (2R,3R)-2,3-dihydroxy-3-methylpentanoate + NADP(+) in the mitochondrion. ketol-acid reductoisomerase (2-aceto-2-hydroxybutanoate) (EC 1.1.1.86), encoded by A0A1G4M849_LACFM.
- (2R,3R)-2,3-dihydroxy-3-methylpentanoate => (S)-3-methyl-2-oxopentanoate + H2O in the mitochondrion. dihydroxy-acid dehydratase (2,3-dihydroxy-3-methylpentanoate) (EC 4.2.1.9), encoded by A0A1G4M755_LACFM.
- (S)-2,3-epoxysqualene => lanosterol in the cytoplasm. lanosterol synthase (EC 5.4.99.7), encoded by A0A1G4M6U7_LACFM.
- 2 H+ + lanosterol + 3 NADPH + 3 oxygen => 4,4-dimethyl-5alpha-cholesta-8,14,24-trien-3beta-ol + formate + 4 H2O + 3 NADP(+) in the cytoplasm. cytochrome P450 lanosterol 14-alpha-demethylase (NADP) (EC 1.14.13.70, 1.6.2.4), encoded by A0A1G4MFR3_LACFM and A0A1G4M6V9_LACFM.
- 4,4-dimethyl-5alpha-cholesta-8,14,24-trien-3beta-ol + H+ + NADPH => 14-demethyllanosterol + NADP(+) in the cytoplasm. C-14 sterol reductase (EC 1.3.1.70), encoded by A0A1G4MCI9_LACFM.
- D-mannose 1-phosphate + GTP + H+ => diphosphate + GDP-alpha-D-mannose in the cytoplasm. mannose-1-phosphate guanylyltransferase (EC 2.7.7.13), encoded by A0A1G4MDD7_LACFM.
- ATP + dADP => ADP + dATP in the cytoplasm. nucleoside diphosphate kinase (EC 2.7.4.6), encoded by A0A1G4MJ57_LACFM.
- ATP + dCDP => ADP + dCTP in the cytoplasm. nucleoside diphosphate kinase (EC 2.7.4.6), encoded by A0A1G4MJ57_LACFM.
- ATP + dGDP => ADP + dGTP in the cytoplasm. nucleoside diphosphate kinase (EC 2.7.4.6), encoded by A0A1G4MJ57_LACFM.
- ATP + dTDP => ADP + dTTP in the cytoplasm. nucleoside diphosphate kinase (EC 2.7.4.6), encoded by A0A1G4MJ57_LACFM.
- ATP + GDP => ADP + GTP in the cytoplasm. nucleoside diphosphate kinase (EC 2.7.4.6), encoded by A0A1G4MJ57_LACFM.
- ATP + IDP => ADP + ITP in the cytoplasm. nucleoside diphosphate kinase (EC 2.7.4.6), encoded by A0A1G4MJ57_LACFM.
- ATP + dIDP <=> ADP + dITP in the cytoplasm. nucleoside diphosphate kinase (EC 2.7.4.6), encoded by A0A1G4MJ57_LACFM.
- ATP + dUDP <=> ADP + dUTP in the cytoplasm. nucleoside diphosphate kinase (EC 2.7.4.6), encoded by A0A1G4MJ57_LACFM.
- ATP + UDP => ADP + UTP in the cytoplasm. nucleoside-diphosphate kinase (ATP:UDP) (EC 2.7.4.6), encoded by A0A1G4MJ57_LACFM.
- methanethiol + O-acetyl-L-homoserine => acetate + H+ + L-methionine in the cytoplasm. O-acetylhomoserine (thiol)-lyase (EC 2.5.1.47, 2.5.1.49), encoded by A0A1G4MAP5_LACFM.
- hydrogen sulfide + O-acetyl-L-homoserine => acetate + H+ + L-homocysteine in the cytoplasm. O-acetylhomoserine (thiol)-lyase (EC 2.5.1.47, 2.5.1.49), encoded by A0A1G4MAP5_LACFM.
- 2 5-aminolevulinate => H+ + 2 H2O + porphobilinogen in the cytoplasm. porphobilinogen synthase (EC 4.2.1.24), encoded by A0A1G4MAT2_LACFM.
- H2O + 4 porphobilinogen => 4 ammonium + preuroporphyrinogen in the cytoplasm. hydroxymethylbilane synthase (EC 2.5.1.61), encoded by A0A1G4MJI6_LACFM.
- preuroporphyrinogen => H2O + uroporphyrinogen III in the cytoplasm. uroporphyrinogen-III synthase (EC 4.2.1.75), encoded by A0A1G4MDG3_LACFM.
- 4 H+ + uroporphyrinogen III => 4 CO2 + coproporphyrinogen III in the cytoplasm. uroporphyrinogen decarboxylase (uroporphyrinogen III) (EC 4.1.1.37), encoded by A0A1G4MCQ2_LACFM.
- coproporphyrinogen III + 2 H+ + oxygen => 2 CO2 + 2 H2O + protoporphyrinogen in the cytoplasm. coproporphyrinogen oxidase (O2 required) (EC 1.3.3.3), encoded by A0A1G4MCW8_LACFM.
- FAD + L-proline => 1-pyrroline-5-carboxylate + FADH2 in the mitochondrion. proline oxidase (NAD) (EC 1.5.5.2), encoded by A0A1G4MJV8_LACFM.
- 3 oxygen + 2 protoporphyrinogen => 6 H2O + 2 protoporphyrin in the mitochondrion. protoporphyrinogen oxidase (EC 1.3.3.4), encoded by A0A1G4MF70_LACFM.
- iron(2+) + protoporphyrin => ferroheme b + 2 H+ in the mitochondrion. ferrochelatase (EC 4.99.1.1), encoded by A0A1G4M9T0_LACFM.
- farnesyl diphosphate + ferroheme b + H2O => diphosphate + heme o in the mitochondrion. Heme O synthase (EC 2.5.1.-), encoded by A0A1G4MHF5_LACFM.
- nicotinamide ribose + phosphate => alpha-D-ribose 1-phosphate(2-) + H+ + nicotinamide in the cytoplasm. purine-nucleoside phosphorylase (EC 2.4.2.1, 2.4.2.28, 3.2.2.3), encoded by A0A1G4MGL1_LACFM and A0A1G4M704_LACFM and A0A1G4M7T2_LACFM.
- guanosine + phosphate <=> alpha-D-ribose 1-phosphate(2-) + guanine in the cytoplasm. guanosine phosphorylase (EC 2.4.2.1), encoded by A0A1G4M7T2_LACFM.
- inosine + phosphate <=> alpha-D-ribose 1-phosphate(2-) + hypoxanthine in the cytoplasm. inosine phosphorylase (EC 2.4.2.1), encoded by A0A1G4M7T2_LACFM.
- guanosine + phosphate <=> alpha-D-ribose 1-phosphate(2-) + guanine in the mitochondrion. guanosine phosphorylase (EC 2.4.2.1), encoded by A0A1G4M7T2_LACFM.
- 1-pyrroline-5-carboxylate + 2 H+ + NADPH => L-proline + NADP(+) in the cytoplasm. pyrroline-5-carboxylate reductase (EC 1.5.1.2), encoded by A0A1G4MIQ4_LACFM.
- CoA + NAD + pyruvate => acetyl-CoA + CO2 + NADH in the mitochondrion. pyruvate dehydrogenase (EC 1.2.4.1, 1.8.1.4, 2.3.1.12), encoded by A0A1G4M9M1_LACFM and A0A1G4MKI1_LACFM and A0A1G4M885_LACFM and A0A1G4M705_LACFM and A0A1G4ME52_LACFM.
- 3-hexaprenyl-4,5-dihydroxybenzoic acid + S-adenosyl-L-methionine => 3-hexaprenyl-4-hydroxy-5-methoxybenzoic acid + H+ + S-adenosyl-L-homocysteine in the mitochondrion. S-adenosyl-L-methionine:3-hexaprenyl-4,5-dihydroxylate O-methyltransferase (EC 1.14.13.-, 2.1.1.114, 2.1.1.201, 2.1.1.64, 2.7.-.-), encoded by A0A1G4MJP0_LACFM and A0A1G4M9J8_LACFM and A0A1G4MGY1_LACFM and A0A1G4M7K3_LACFM and A0A1G4MHI6_LACFM and A0A1G4MCX0_LACFM and A0A1G4MES3_LACFM.
- H+ + NADH + oxygen + squalene => (S)-2,3-epoxysqualene + H2O + NAD in the endoplasmic reticulum. squalene epoxidase (NAD) (EC 1.14.14.17), encoded by A0A1G4M7C7_LACFM.
- H+ + NADPH + oxygen + squalene => (S)-2,3-epoxysqualene + H2O + NADP(+) in the endoplasmic reticulum. squalene epoxidase (NADP) (EC 1.14.14.17), encoded by A0A1G4M7C7_LACFM.
- 5,10-methenyl-THF + H2O => 5-formyltetrahydrofolic acid + H+ in the mitochondrion. tetrahydrofolate aminomethyltransferase (EC 1.4.4.2, 1.8.1.4, 2.1.2.10), encoded by A0A1G4MCK6_LACFM and A0A1G4MCM7_LACFM and A0A1G4M885_LACFM and A0A1G4M992_LACFM.
- isopentenyl diphosphate + pentaprenyl diphosphate => diphosphate + hexaprenyl diphosphate in the mitochondrion. trans-pentaprenyltranstransferase (EC 2.5.1.-), encoded by A0A1G4MA40_LACFM.
- 4-hydroxybenzoate + hexaprenyl diphosphate => 3-hexaprenyl-4-hydroxybenzoic acid + diphosphate in the mitochondrion. hydroxybenzoate octaprenyltransferase (EC 2.5.1.39), encoded by A0A1G4M8U6_LACFM.
- UDP-D-glucose <=> UDP-D-galactose in the cytoplasm. UDPglucose 4-epimerase (EC 5.1.3.2, 5.1.3.3), encoded by A0A1G4ML49_LACFM.
- (S)-3-hydroxytetradecanoyl-CoA <=> H2O + trans-tetradec-2-enoyl-CoA in the endoplasmic reticulum membrane. B-hydroxyacyl-CoA dehydratase (trans-tetradec-2-enoyl-CoA) (EC 4.2.1.134), encoded by A0A1G4MA97_LACFM.
- H+ + NADPH + trans-tetradec-2-enoyl-CoA => myristoyl-CoA + NADP(+) in the endoplasmic reticulum membrane. trans-2-enoyl-CoA reductase (n-C14:0CoA) (EC 1.3.1.93), encoded by A0A1G4MFP8_LACFM.

Subsystem: Biosynthesis of secondary metabolites